CDP-diacylglycerol biosynthesis in Candidatus Fukatsuia symbiotica

Class: Phospholipid metabolism. Proteins placed by automatic annotation (unreviewed entries).

Sub-pathway: CDP-diacylglycerol from sn-glycerol 3-phosphate
Step 2 of 3: 1-acylglycerol-3-phosphate O-acyltransferase (EC 2.3.1.51). Genes: CCS41_08525 (A0A2U8I5U3)
  a 1-acyl-sn-glycero-3-phosphate + an acyl-CoA = a 1,2-diacyl-sn-glycero-3-phosphate + CoA [RHEA:19709]
Step 3 of 3: phosphatidate cytidylyltransferase (EC 2.7.7.41). Genes: CCS41_12080 (A0A2U8I7H0)
  a 1,2-diacyl-sn-glycero-3-phosphate + CTP + H(+) = a CDP-1,2-diacyl-sn-glycerol + diphosphate [RHEA:16229]
